Organism: Actinidia deliciosa. Proteins placed by automatic annotation (unreviewed entries).

Sub-pathway: 2-dehydro-3-deoxy-D-gluconate from pectin
Step 1 of 5: pectinesterase (EC 3.1.1.11). Genes: PME1 (A0A3G3C116)
  [(1->4)-alpha-D-galacturonosyl methyl ester](n) + n H2O = [(1->4)-alpha-D-galacturonosyl](n) + n methanol + n H(+) [RHEA:22380]

Not placed at a step:
Other members. Genes: PL3 (A0A3G3C2S3), PL2 (A0A3G3C2T1), PL4 (A0A3G3C2X7), PL5 (A0A3G3C329)

Pathway: pectin degradation (glycan metabolism) in Actinidia deliciosa.
